Organism: Mycolicibacterium llatzerense. Proteins placed by automatic annotation (unreviewed entries).

Sub-pathway: L-homocysteine from S-adenosyl-L-homocysteine
Step 1 of 1: adenosylhomocysteinase (EC 3.13.2.1). Genes: ahcY (TL10_12870, A0A0D1LDQ4)
  S-adenosyl-L-homocysteine + H2O = L-homocysteine + adenosine [RHEA:21708]

Pathway: L-homocysteine biosynthesis (amino-acid biosynthesis) in Mycolicibacterium llatzerense.
